Biotin biosynthesis in Candidatus Regiella insecticola 5.15

Class: Cofactor biosynthesis. Proteins placed by automatic annotation (unreviewed entries).

Sub-pathway: 7,8-diaminononanoate from 8-amino-7-oxononanoate (SAM route)
Step 1 of 1: adenosylmethionine--8-amino-7-oxononanoate transaminase (EC 2.6.1.62). Genes: bioA (Rin_00009100, G2GYQ0)
  (8S)-8-amino-7-oxononanoate + S-adenosyl-L-methionine = S-adenosyl-4-methylsulfanyl-2-oxobutanoate + (7R,8S)-7,8-diammoniononanoate [RHEA:16861]

Sub-pathway: biotin from 7,8-diaminononanoate
Step 1 of 2: dethiobiotin synthase (EC 6.3.3.3). Genes: bioD (Rin_00009140, G2GYQ4)
  (7R,8S)-7,8-diammoniononanoate + CO2 + ATP = (4R,5S)-dethiobiotin + ADP + phosphate + 3 H(+) [RHEA:15805]
Step 2 of 2: biotin synthase (EC 2.8.1.6). Genes: bioB (Rin_00009110, G2GYQ1)
  (4R,5S)-dethiobiotin + (sulfur carrier)-SH + 2 reduced [2Fe-2S]-[ferredoxin] + 2 S-adenosyl-L-methionine = (sulfur carrier)-H + biotin + 2 5'-deoxyadenosine + 2 L-methionine + 2 oxidized [2Fe-2S]-[ferredoxin] [RHEA:22060]

Not placed at a step:
Member: enoyl-[acyl-carrier-protein] reductase (NADH) (EC 1.3.1.9). Genes: Rin_00001240 (G2GWI8)
  a 2,3-saturated acyl-[ACP] + NAD(+) = a (2E)-enoyl-[ACP] + NADH + H(+) [RHEA:10240]
Member: malonyl-[acyl-carrier protein] O-methyltransferase (EC 2.1.1.197). Genes: bioC (Rin_00009130, G2GYQ3)
  malonyl-[ACP] + S-adenosyl-L-methionine = malonyl-[ACP] methyl ester + S-adenosyl-L-homocysteine [RHEA:17105]
Member: 8-amino-7-oxononanoate synthase (EC 2.3.1.47). Genes: bioF (Rin_00009120, G2GYQ2)
  6-carboxyhexanoyl-[ACP] + L-alanine + H(+) = (8S)-8-amino-7-oxononanoate + holo-[ACP] + CO2 [RHEA:42288]
Member: pimeloyl-[acyl-carrier protein] methyl ester esterase (EC 3.1.1.85). Genes: bioH (Rin_00016830, G2H0V0)
  6-carboxyhexanoyl-[ACP] methyl ester + H2O = 6-carboxyhexanoyl-[ACP] + methanol + H(+) [RHEA:42700]
